Organism: Homo sapiens
Modification: phosphorylation
Evidence: text mining, prediction, high-throughput screens or automatic expansion of pathway diagrams; not curated as such by hand; the effect may be indirect

Proteins and sites reported downstream:
1. DPYSL2: Thr509 [Sparser; PMID 32655376]
2. NOS3: Ser1177 [REACH, Sparser; PMID 28179506]

Upstream protein: TXN
Protein name: Thioredoxin